Nicotinate and nicotinamide metabolism - Candidatus Liberibacter africanus
KEGG pathway lau00760
Organism: Candidatus Liberibacter africanus (Prokaryotes > Bacteria > Alphaproteobacteria > Liberibacter)
Derived from the reference map by orthology, which does not show that the pathway is active here.
Class: Metabolism > Metabolism of cofactors and vitamins

Reactions:
* Nicotinate D-ribonucleotide <=> Deamino-NAD+. ATP + Nicotinate D-ribonucleotide <=> Diphosphate + Deamino-NAD+ (R03005, EC 2.7.7.18). Catalysed by nicotinate-nucleotide adenylyltransferase: G293_03185.
* Deamino-NAD+ => NAD+. ATP + Deamino-NAD+ + Ammonia <=> AMP + Diphosphate + NAD+ (R00189, EC 6.3.1.5). Catalysed by NAD+ synthase: G293_04845.
* Nicotinate D-ribonucleotide <=> Nicotinate. Nicotinate D-ribonucleotide + Diphosphate + ADP + Orthophosphate <=> Nicotinate + 5-Phospho-alpha-D-ribose 1-diphosphate + ATP + H2O + H+ (R01724, EC 6.3.4.21). Catalysed by nicotinate phosphoribosyltransferase: G293_02865.
* Nicotinate D-ribonucleotide => Nicotinate D-ribonucleoside. Nicotinate D-ribonucleotide + H2O <=> Nicotinate D-ribonucleoside + Orthophosphate (R03346, EC 3.1.3.5). Catalysed by 5'/3'-nucleotidase: G293_01510.
* Nicotinamide D-ribonucleotide <=> NAD+. ATP + Nicotinamide D-ribonucleotide <=> Diphosphate + NAD+ (R00137, EC 2.7.7.18). Catalysed by nicotinate-nucleotide adenylyltransferase: G293_03185.
* NAD+ => NADP+. ATP + NAD+ <=> ADP + NADP+ (R00104, EC 2.7.1.23). Catalysed by NAD+ kinase: G293_02075.
* Nicotinamide D-ribonucleotide => Nicotinamide-beta-riboside. Nicotinamide D-ribonucleotide + H2O <=> Nicotinamide-beta-riboside + Orthophosphate (R02323, EC 3.1.3.5). Catalysed by 5'/3'-nucleotidase: G293_01510.
